Tyrosine metabolism in Salegentibacter echinorum DSM 24579
Subsystem of EMBL GEMs Salegentibacter echinorum DSM 24579, a genome-scale metabolic model of Salegentibacter echinorum DSM 24579. It holds 5 reactions and 4 genes.
The model file names no subsystems; reactions are grouped by the subsystem or pathway that their identifiers have in BiGG, VMH, KEGG or MetaCyc, so a group may be only a fragment of its pathway.

1. 4 Hydroxyphenylpyruvateoxygen oxidoreductase, EC 1.13.11.27
   3-(4-Hydroxyphenyl)pyruvate + O2 => CO2 + Homogentisate  (cytosol)
   Genes: WP_072877255.1

2. Homogentisateoxygen 1 2 oxidoreductase  decyclizing, EC 1.13.11.5
   O2 + Homogentisate => H+ + 4 Maleylacetoacetate  (cytosol)
   Genes: WP_072877254.1

3. Maleylacetoacetate isomerase, EC 5.2.1.2
   4 Maleylacetoacetate => 4 Fumarylacetoacetate  (cytosol)

4. Fumarylacetoacetase, EC 3.7.1.2
   H2O + 4 Fumarylacetoacetate => Acetoacetate + Fumarate + H+  (cytosol)
   Genes: WP_072876045.1

5. 2-hydroxyhepta-2,4-diene-1,7-dioate isomerase
   2-Hydroxyhepta-2-4-dienedioate <=> 2-Oxohept-3-ene-1,7-dioate  (cytosol)
   Genes: WP_072878701.1